EMBL GEMs Stenotrophomonas acidaminiphila ZAC14D2 NAIMI4 2: Cell Envelope Biosynthesis
Organism: Stenotrophomonas acidaminiphila ZAC14D2 NAIMI4 2
94 reactions and 37 genes.
The model file names no subsystems; reactions are grouped by the subsystem or pathway that their identifiers have in BiGG, VMH, KEGG or MetaCyc, so a group may be only a fragment of its pathway.

reaction | equation | compartment | EC | gene rule | PMID
3OAR40: 3-oxoacyl-[acyl-carrier-protein] reductase (n-C4:0) | Acetoacetyl-ACP + H+ + NADPH <=> (3R)-3-Hydroxyacyl-[acyl-carrier protein] + NADP+ | cytosol | 1.1.1.100 | WP_054661320.1 or WP_054663678.1 or WP_054666176.1 or WP_054667835.1 | -
3HAD40: 3-hydroxyacyl-[acyl-carrier-protein] dehydratase (n-C4:0) | (3R)-3-Hydroxyacyl-[acyl-carrier protein] => But-2-enoyl-[acyl-carrier protein] + H2O | cytosol | 4.2.1.58 | WP_054662614.1 or fabZ [WP_054666837_1] | -
EAR40x: Enoyl-[acyl-carrier-protein] reductase (NADH) (n-C4:0) | But-2-enoyl-[acyl-carrier protein] + H+ + NADH => Butyryl-ACP (n-C4:0ACP) + NAD+ | cytosol | 2.3.1.- | - | -
3OAS60: 3-oxoacyl-[acyl-carrier-protein] synthase (n-C6:0) | Butyryl-ACP (n-C4:0ACP) + H+ + Malonyl-[acyl-carrier protein] => 3-Oxohexanoyl-[acyl-carrier protein] + Acyl carrier protein + CO2 | cytosol | 2.3.1.86 | WP_054662611.1 or WP_054663680.1 or F0P95_RS02460 [WP_054668221_1] or WP_054668822.1 | -
3OAR60: 3-oxoacyl-[acyl-carrier-protein] reductase (n-C6:0) | 3-Oxohexanoyl-[acyl-carrier protein] + H+ + NADPH <=> (R)-3-Hydroxyhexanoyl-[acyl-carrier protein] + NADP+ | cytosol | 2.3.1.86 | WP_054661320.1 or WP_054663678.1 or WP_054666176.1 or WP_054667835.1 | -
3HAD60: 3-hydroxyacyl-[acyl-carrier-protein] dehydratase (n-C6:0) | (R)-3-Hydroxyhexanoyl-[acyl-carrier protein] => H2O + Trans-Hex-2-enoyl-[acyl-carrier protein] | cytosol | 4.2.1.59 | WP_054662614.1 or fabZ [WP_054666837_1] | -
EAR60x: Enoyl-[acyl-carrier-protein] reductase (NADH) (n-C6:0) | H+ + NADH + Trans-Hex-2-enoyl-[acyl-carrier protein] => Hexanoyl-ACP (n-C6:0ACP) + NAD+ | cytosol | 2.3.1.- | - | -
3OAS80: 3-oxoacyl-[acyl-carrier-protein] synthase (n-C8:0) | H+ + Hexanoyl-ACP (n-C6:0ACP) + Malonyl-[acyl-carrier protein] => 3-Oxooctanoyl-[acyl-carrier protein] + Acyl carrier protein + CO2 | cytosol | 2.3.1.86 | WP_054662611.1 or WP_054663680.1 or F0P95_RS02460 [WP_054668221_1] or WP_054668822.1 | -
3OAR80: 3-oxoacyl-[acyl-carrier-protein] reductase (n-C8:0) | 3-Oxooctanoyl-[acyl-carrier protein] + H+ + NADPH <=> (R)-3-Hydroxyoctanoyl-[acyl-carrier protein] + NADP+ | cytosol | 2.3.1.86 | WP_054661320.1 or WP_054663678.1 or WP_054666176.1 or WP_054667835.1 | -
3HAD80: 3-hydroxyacyl-[acyl-carrier-protein] dehydratase (n-C8:0) | (R)-3-Hydroxyoctanoyl-[acyl-carrier protein] => H2O + Trans-Oct-2-enoyl-[acyl-carrier protein] | cytosol | 4.2.1.59 | WP_054662614.1 or fabZ [WP_054666837_1] | -
EAR80x: Enoyl-[acyl-carrier-protein] reductase (NADH) (n-C8:0) | H+ + NADH + Trans-Oct-2-enoyl-[acyl-carrier protein] => NAD+ + Octanoyl-ACP (n-C8:0ACP) | cytosol | 2.3.1.- | - | -
3OAS100: 3-oxoacyl-[acyl-carrier-protein] synthase (n-C10:0) | H+ + Malonyl-[acyl-carrier protein] + Octanoyl-ACP (n-C8:0ACP) => 3-Oxodecanoyl-[acyl-carrier protein] + Acyl carrier protein + CO2 | cytosol | 2.3.1.86 | WP_054662611.1 or WP_054663680.1 or F0P95_RS02460 [WP_054668221_1] or WP_054668822.1 | -
3OAR100: 3-oxoacyl-[acyl-carrier-protein] reductase (n-C10:0) | 3-Oxodecanoyl-[acyl-carrier protein] + H+ + NADPH <=> (R)-3-Hydroxydecanoyl-[acyl-carrier protein] + NADP+ | cytosol | 2.3.1.86 | WP_054661320.1 or WP_054663678.1 or WP_054666176.1 or WP_054667835.1 | -
3HAD100: 3-hydroxyacyl-[acyl-carrier-protein] dehydratase (n-C10:0) | (R)-3-Hydroxydecanoyl-[acyl-carrier protein] => H2O + Trans-Dec-2-enoyl-[acyl-carrier protein] | cytosol | 4.2.1.59 | WP_054662614.1 or fabZ [WP_054666837_1] | -
T2DECAI: Trans-2-decenoyl-ACP isomerase | Trans-Dec-2-enoyl-[acyl-carrier protein] <=> Cis-dec-3-enoyl-[acyl-carrier protein] (n-C10:1) | cytosol | - | WP_054662614.1 or fabZ [WP_054666837_1] | -
3OAS121: 3-oxoacyl-[acyl-carrier-protein] synthase (n-C12:1) | Cis-dec-3-enoyl-[acyl-carrier protein] (n-C10:1) + H+ + Malonyl-[acyl-carrier protein] => 3-oxo-cis-dodec-5-enoyl-[acyl-carrier protein] + Acyl carrier protein + CO2 | cytosol | 2.3.1.41 | WP_054662611.1 or WP_054663680.1 or F0P95_RS02460 [WP_054668221_1] or WP_054668822.1 | -
3OAR121: 3-oxoacyl-[acyl-carrier-protein] reductase (n-C12:1) | 3-oxo-cis-dodec-5-enoyl-[acyl-carrier protein] + H+ + NADPH => (R)-3-hydroxy-cis-dodec-5-enoyl-[acyl-carrier protein] + NADP+ | cytosol | 1.1.1.100 | WP_054661320.1 or WP_054663678.1 or WP_054666176.1 or WP_054667835.1 | -
3HAD121: 3-hydroxyacyl-[acyl-carrier-protein] dehydratase (n-C12:1) | (R)-3-hydroxy-cis-dodec-5-enoyl-[acyl-carrier protein] => H2O + Trans-3-cis-5-dodecenoyl-[acyl-carrier protein] | cytosol | 4.2.1.61 | WP_054662614.1 or fabZ [WP_054666837_1] | -
EAR121x: Enoyl-[acyl-carrier-protein] reductase (NADH) (n-C12:1) | H+ + NADH + Trans-3-cis-5-dodecenoyl-[acyl-carrier protein] => Cis-dodec-5-enoyl-[acyl-carrier protein] (n-C12:1) + NAD+ | cytosol | 1.3.1.9 | - | -
3OAS141: 3-oxoacyl-[acyl-carrier-protein] synthase (n-C14:1) | Cis-dodec-5-enoyl-[acyl-carrier protein] (n-C12:1) + H+ + Malonyl-[acyl-carrier protein] => 3-oxo-cis-myristol-7-eoyl-[acyl-carrier protein] + Acyl carrier protein + CO2 | cytosol | 2.3.1.41 | WP_054662611.1 or WP_054663680.1 or F0P95_RS02460 [WP_054668221_1] or WP_054668822.1 | -
3OAR141: 3-oxoacyl-[acyl-carrier-protein] reductase (n-C14:1) | 3-oxo-cis-myristol-7-eoyl-[acyl-carrier protein] + H+ + NADPH => (R)-3-hydroxy-cis-myristol-7-eoyl-[acyl-carrier protein] + NADP+ | cytosol | 1.1.1.100 | WP_054661320.1 or WP_054663678.1 or WP_054666176.1 or WP_054667835.1 | -
3HAD141: 3-hydroxyacyl-[acyl-carrier-protein] dehydratase (n-C14:1) | (R)-3-hydroxy-cis-myristol-7-eoyl-[acyl-carrier protein] => H2O + Trans-3-cis-7-myristoleoyl-[acyl-carrier protein] | cytosol | 4.2.1.61 | WP_054662614.1 or fabZ [WP_054666837_1] | -
EAR141y: Enoyl-[acyl-carrier-protein] reductase (NADPH) (n-C14:1) | H+ + NADPH + Trans-3-cis-7-myristoleoyl-[acyl-carrier protein] => NADP+ + Cis-tetradec-7-enoyl-[acyl-carrier protein] (n-C14:1) | cytosol | 1.3.1.10 | - | -
3OAS161: 3-oxoacyl-[acyl-carrier-protein] synthase (n-C16:1) | H+ + Malonyl-[acyl-carrier protein] + Cis-tetradec-7-enoyl-[acyl-carrier protein] (n-C14:1) => 3-oxo-cis-palm-9-eoyl-[acyl-carrier protein] + Acyl carrier protein + CO2 | cytosol | 2.3.1.41 | WP_054662611.1 or WP_054663680.1 or F0P95_RS02460 [WP_054668221_1] or WP_054668822.1 | -
3OAR161: 3-oxoacyl-[acyl-carrier-protein] reductase (n-C16:1) | 3-oxo-cis-palm-9-eoyl-[acyl-carrier protein] + H+ + NADPH => (R)-3-hydroxy-cis-palm-9-eoyl-[acyl-carrier protein] + NADP+ | cytosol | 1.1.1.100 | WP_054661320.1 or WP_054663678.1 or WP_054666176.1 or WP_054667835.1 | -
3HAD161: 3-hydroxyacyl-[acyl-carrier-protein] dehydratase (n-C16:1) | (R)-3-hydroxy-cis-palm-9-eoyl-[acyl-carrier protein] => H2O + Trans-3-cis-9-palmitoleoyl-[acyl-carrier protein] | cytosol | 4.2.1.61 | WP_054662614.1 or fabZ [WP_054666837_1] | -
EAR161x: Enoyl-[acyl-carrier-protein] reductase (NADH) (n-C16:1) | H+ + NADH + Trans-3-cis-9-palmitoleoyl-[acyl-carrier protein] => Cis-hexadec-9-enoyl-[acyl-carrier protein] (n-C16:1) + NAD+ | cytosol | 1.3.1.9 | - | -
3OAS181: 3-oxoacyl-[acyl-carrier-protein] synthase (n-C18:1) | H+ + Cis-hexadec-9-enoyl-[acyl-carrier protein] (n-C16:1) + Malonyl-[acyl-carrier protein] => 3-oxo-cis-vacc-11-enoyl-[acyl-carrier protein] + Acyl carrier protein + CO2 | cytosol | 2.3.1.179 | WP_054662611.1 or WP_054663680.1 or F0P95_RS02460 [WP_054668221_1] or WP_054668822.1 | -
3OAR181: 3-oxoacyl-[acyl-carrier-protein] reductase (n-C18:1) | 3-oxo-cis-vacc-11-enoyl-[acyl-carrier protein] + H+ + NADPH => (R)-3-hydroxy-cis-vacc-11-enoyl-[acyl-carrier protein] + NADP+ | cytosol | 1.1.1.100 | WP_054661320.1 or WP_054663678.1 or WP_054666176.1 or WP_054667835.1 | -
3HAD181: 3-hydroxyacyl-[acyl-carrier-protein] dehydratase (n-C18:1) | (R)-3-hydroxy-cis-vacc-11-enoyl-[acyl-carrier protein] => H2O + Trans-3-cis-11-vacceoyl-[acyl-carrier protein] | cytosol | 4.2.1.61 | WP_054662614.1 or fabZ [WP_054666837_1] | -
EAR181x: Enoyl-[acyl-carrier-protein] reductase (NADH) (n-C18:1) | H+ + NADH + Trans-3-cis-11-vacceoyl-[acyl-carrier protein] => NAD+ + Cis-octadec-11-enoyl-[acyl-carrier protein] (n-C18:1) | cytosol | 1.3.1.9 | - | -
AACPS1: Acyl-[acyl-carrier-protein] synthetase (n-C14:0) | Acyl carrier protein + ATP + Tetradecanoate (n-C14:0) => AMP + Myristoyl-ACP (n-C14:0ACP) + Diphosphate | cytosol | 6.2.1.20 | WP_054667773.1 or (acpP [WP_005415509_1] and WP_054662739.1) | -
3OAS160: 3-oxoacyl-[acyl-carrier-protein] synthase (n-C16:0) | H+ + Malonyl-[acyl-carrier protein] + Myristoyl-ACP (n-C14:0ACP) => 3-Oxohexadecanoyl-[acyl-carrier protein] + Acyl carrier protein + CO2 | cytosol | 2.3.1.86 | WP_054662611.1 or WP_054663680.1 or F0P95_RS02460 [WP_054668221_1] or WP_054668822.1 | -
3OAR160: 3-oxoacyl-[acyl-carrier-protein] reductase (n-C16:0) | 3-Oxohexadecanoyl-[acyl-carrier protein] + H+ + NADPH <=> R-3-hydroxypalmitoyl-[acyl-carrier protein] + NADP+ | cytosol | 2.3.1.86 | WP_054661320.1 or WP_054663678.1 or WP_054666176.1 or WP_054667835.1 | -
3HAD160: 3-hydroxyacyl-[acyl-carrier-protein] dehydratase (n-C16:0) | R-3-hydroxypalmitoyl-[acyl-carrier protein] => H2O + Trans-Hexadec-2-enoyl-[acyl-carrier protein] | cytosol | 4.2.1.59 | WP_054662614.1 or fabZ [WP_054666837_1] | -
EAR160y: Enoyl-[acyl-carrier-protein] reductase (NADPH) (n-C16:0) | H+ + NADPH + Trans-Hexadec-2-enoyl-[acyl-carrier protein] => NADP+ + Palmitoyl-ACP (n-C16:0ACP) | cytosol | 1.3.1.10 | - | -
3OAS180: 3-oxoacyl-[acyl-carrier-protein] synthase (n-C18:0) | H+ + Malonyl-[acyl-carrier protein] + Palmitoyl-ACP (n-C16:0ACP) => 3-Oxooctadecanoyl-[acyl-carrier protein] + Acyl carrier protein + CO2 | cytosol | 2.3.1.41 | WP_054662611.1 or WP_054663680.1 or F0P95_RS02460 [WP_054668221_1] or WP_054668822.1 | -
3OAR180: 3-oxoacyl-[acyl-carrier-protein] reductase (n-C18:0) | 3-Oxooctadecanoyl-[acyl-carrier protein] + H+ + NADPH <=> (R)-3-Hydroxyoctadecanoyl-[acyl-carrier protein] + NADP+ | cytosol | 1.1.1.100 | WP_054661320.1 or WP_054663678.1 or WP_054666176.1 or WP_054667835.1 | -
3HAD180: 3-hydroxyacyl-[acyl-carrier-protein] dehydratase (n-C18:0) | (R)-3-Hydroxyoctadecanoyl-[acyl-carrier protein] => H2O + Trans-octadec-2-enoyl-[acyl-carrier protein] | cytosol | 4.2.1.61 | WP_054662614.1 or fabZ [WP_054666837_1] | -
EAR180y: Enoyl-[acyl-carrier-protein] reductase (NADPH) (n-C18:0) | H+ + NADPH + Trans-octadec-2-enoyl-[acyl-carrier protein] => NADP+ + Octadecanoyl-ACP (n-C18:0ACP) | cytosol | 1.3.1.10 | - | -
AACPS2: Acyl-[acyl-carrier-protein] synthetase  (n-C14:1) | Acyl carrier protein + ATP + Tetradecenoate (n-C14:1) => AMP + Diphosphate + Cis-tetradec-7-enoyl-[acyl-carrier protein] (n-C14:1) | cytosol | 6.2.1.20 | WP_054667773.1 or (acpP [WP_005415509_1] and WP_054662739.1) | -
AACPS3: Acyl-[acyl-carrier-protein] synthetase  (n-C16:0) | Acyl carrier protein + ATP + Hexadecanoate (n-C16:0) => AMP + Palmitoyl-ACP (n-C16:0ACP) + Diphosphate | cytosol | 6.2.1.20 | WP_054667773.1 or (acpP [WP_005415509_1] and WP_054662739.1) | -
AACPS4: Acyl-[acyl-carrier-protein] synthetase  (n-C16:1) | Acyl carrier protein + ATP + Hexadecenoate (n-C16:1) => AMP + Cis-hexadec-9-enoyl-[acyl-carrier protein] (n-C16:1) + Diphosphate | cytosol | - | WP_054667773.1 or (acpP [WP_005415509_1] and WP_054662739.1) | -
AACPS5: Acyl-[acyl-carrier-protein] synthetase  (n-C18:1) | Acyl carrier protein + ATP + Octadecenoate (n-C18:1) => AMP + Cis-octadec-11-enoyl-[acyl-carrier protein] (n-C18:1) + Diphosphate | cytosol | - | WP_054667773.1 or (acpP [WP_005415509_1] and WP_054662739.1) | -
AACPS6: Acyl-[acyl-carrier-protein] synthetase  (n-C18:0) | Acyl carrier protein + ATP + Octadecanoate (n-C18:0) => AMP + Octadecanoyl-ACP (n-C18:0ACP) + Diphosphate | cytosol | 6.2.1.20 | WP_054667773.1 or (acpP [WP_005415509_1] and WP_054662739.1) | -
AACPS7: Acyl-[acyl-carrier-protein] synthetase  (n-C12:0) | Acyl carrier protein + ATP + Dodecanoate (n-C12:0) => AMP + Dodecanoyl-ACP (n-C12:0ACP) + Diphosphate | cytosol | 6.2.1. | WP_054667773.1 or (acpP [WP_005415509_1] and WP_054662739.1) | -
3OAS140: 3-oxoacyl-[acyl-carrier-protein] synthase (n-C14:0) | Dodecanoyl-ACP (n-C12:0ACP) + H+ + Malonyl-[acyl-carrier protein] => 3-Oxotetradecanoyl-[acyl-carrier protein] + Acyl carrier protein + CO2 | cytosol | 2.3.1.86 | WP_054662611.1 or WP_054663680.1 or F0P95_RS02460 [WP_054668221_1] or WP_054668822.1 | -
3OAR140: 3-oxoacyl-[acyl-carrier-protein] reductase (n-C14:0) | 3-Oxotetradecanoyl-[acyl-carrier protein] + H+ + NADPH <=> (R)-3-Hydroxytetradecanoyl-[acyl-carrier protein] + NADP+ | cytosol | 2.3.1.86 | WP_054661320.1 or WP_054663678.1 or WP_054666176.1 or WP_054667835.1 | -
3HAD140: 3-hydroxyacyl-[acyl-carrier-protein] dehydratase (n-C14:0) | (R)-3-Hydroxytetradecanoyl-[acyl-carrier protein] => H2O + Trans-Tetradec-2-enoyl-[acyl-carrier protein] | cytosol | 4.2.1.59 | WP_054662614.1 or fabZ [WP_054666837_1] | -
EAR140y: Enoyl-[acyl-carrier-protein] reductase (NADPH) (n-C14:0) | H+ + NADPH + Trans-Tetradec-2-enoyl-[acyl-carrier protein] => Myristoyl-ACP (n-C14:0ACP) + NADP+ | cytosol | 2.3.1.86 | - | -
AACPS8: Acyl-[acyl-carrier-protein] synthetase  (n-C10:0) | Acyl carrier protein + ATP + Decanoate (n-C10:0) => AMP + Decanoyl-ACP (n-C10:0ACP) + Diphosphate | cytosol | 6.2.1.20 | WP_054667773.1 or (acpP [WP_005415509_1] and WP_054662739.1) | -
3OAS120: 3-oxoacyl-[acyl-carrier-protein] synthase (n-C12:0) | Decanoyl-ACP (n-C10:0ACP) + H+ + Malonyl-[acyl-carrier protein] => 3-Oxododecanoyl-[acyl-carrier protein] + Acyl carrier protein + CO2 | cytosol | 2.3.1.86 | WP_054662611.1 or WP_054663680.1 or F0P95_RS02460 [WP_054668221_1] or WP_054668822.1 | -
3OAR120: 3-oxoacyl-[acyl-carrier-protein] reductase (n-C12:0) | 3-Oxododecanoyl-[acyl-carrier protein] + H+ + NADPH <=> (R)-3-Hydroxydodecanoyl-[acyl-carrier protein] + NADP+ | cytosol | 2.3.1.86 | WP_054661320.1 or WP_054663678.1 or WP_054666176.1 or WP_054667835.1 | -
3HAD120: 3-hydroxyacyl-[acyl-carrier-protein] dehydratase (n-C12:0) | (R)-3-Hydroxydodecanoyl-[acyl-carrier protein] => H2O + Trans-Dodec-2-enoyl-[acyl-carrier protein] | cytosol | 4.2.1.59 | WP_054662614.1 or fabZ [WP_054666837_1] | -
EAR120x: Enoyl-[acyl-carrier-protein] reductase (NADH) (n-C12:0) | H+ + NADH + Trans-Dodec-2-enoyl-[acyl-carrier protein] => Dodecanoyl-ACP (n-C12:0ACP) + NAD+ | cytosol | 2.3.1.- | - | -
AACPS9: Acyl-[acyl-carrier-protein] synthetase  (n-C8:0) | Acyl carrier protein + ATP + Octanoate (n-C8:0) => AMP + Octanoyl-ACP (n-C8:0ACP) + Diphosphate | cytosol | 6.2.1. | WP_054667773.1 or (acpP [WP_005415509_1] and WP_054662739.1) | -
ALAALAr: D-alanine-D-alanine ligase (reversible) | 2 D-Alanine + ATP <=> ADP + D-Alanyl-D-alanine + H+ + Phosphate | cytosol | 6.3.2.4 | WP_054668209.1 | -
UGMDDS: UDP-N-acetylmuramoyl-L-alanyl-D-glutamyl-meso-2,6-diaminopimeloyl-D-alanyl-D-alanine synthetase | D-Alanyl-D-alanine + ATP + UDP-N-acetylmuramoyl-L-alanyl-D-gamma-glutamyl-meso-2,6-diaminopimelate => ADP + H+ + Phosphate + UDP-N-acetylmuramoyl-L-alanyl-D-glutamyl-meso-2,6-diaminopimeloyl-D-alanyl-D-alanine | cytosol | 6.3.2.10 | WP_054667602.1 | -
PAPPT3: Phospho-N-acetylmuramoyl-pentapeptide-transferase (meso-2,6-diaminopimelate) | Undecaprenyl phosphate + UDP-N-acetylmuramoyl-L-alanyl-D-glutamyl-meso-2,6-diaminopimeloyl-D-alanyl-D-alanine => Undecaprenyl-diphospho-N-acetylmuramoyl-L-alanyl-D-glutamyl-meso-2,6-diaminopimeloyl-D-alanyl-D-alanine + UMP | cytosol | 2.7.8.13 | mraY [WP_054667601_1] | -
UAGPT3: UDP-N-acetylglucosamine-N-acetylmuramyl-(pentapeptide)pyrophosphoryl-undecaprenol N-acetylglucosamine transferase | UDP-N-acetyl-D-glucosamine + Undecaprenyl-diphospho-N-acetylmuramoyl-L-alanyl-D-glutamyl-meso-2,6-diaminopimeloyl-D-alanyl-D-alanine => H+ + Undecaprenyl-diphospho-N-acetylmuramoyl-(N-acetylglucosamine)-L-ala-D-glu-meso-2,6-diaminopimeloyl-D-ala-D-ala + UDP | cytosol | 2.4.1.227 | WP_054667599.1 | -
FACOAE100: Fatty-acid-CoA thioesterase (decanoate) | Decanoyl-CoA (n-C10:0CoA) + H2O => CoA + Decanoate (n-C10:0) + H+ | cytosol | 3.1.2.2 | WP_054666933.1 | -
FACOAE80: Fatty-acid-CoA thioesterase (octanoate) | H2O + Octanoyl-CoA (n-C8:0CoA) => CoA + H+ + Octanoate (n-C8:0) | cytosol | - | WP_054666933.1 | -
FACOAL120t2pp: Fatty-acid-CoA ligase (dodecanoate transport via vectoral Co-A coupling) | ATP [cytosol] + CoA [cytosol] + Dodecanoate (n-C12:0) [periplasm] + H+ [periplasm] => AMP [cytosol] + Dodecanoyl-CoA (n-C12:0CoA) [cytosol] + H+ [cytosol] + Diphosphate [cytosol] | several | - | WP_054668214.1 | -
FACOAE120: Fatty-acid-CoA thioesterase (dodecanoate) | Dodecanoyl-CoA (n-C12:0CoA) + H2O => CoA + Dodecanoate (n-C12:0) + H+ | cytosol | 3.1.2.2 | WP_054666933.1 | -
FACOAL140t2pp: Fatty-acid-CoA ligase (tetradecanoate transport via vectoral Co-A coupling) | ATP [cytosol] + CoA [cytosol] + H+ [periplasm] + Tetradecanoate (n-C14:0) [periplasm] => AMP [cytosol] + H+ [cytosol] + Diphosphate [cytosol] + Tetradecanoyl-CoA (n-C14:0CoA) [cytosol] | several | - | WP_054668214.1 | -
FACOAE140: Fatty-acid-CoA thioesterase (tetradecanoate) | H2O + Tetradecanoyl-CoA (n-C14:0CoA) => CoA + H+ + Tetradecanoate (n-C14:0) | cytosol | 3.1.2.2 | WP_054666933.1 or F0P95_RS02165 [WP_054668132_1] | -
FACOAL141t2pp: Fatty-acid-CoA ligase (tetradecenoate transport via vectoral Co-A coupling) | ATP [cytosol] + CoA [cytosol] + H+ [periplasm] + Tetradecenoate (n-C14:1) [periplasm] => AMP [cytosol] + H+ [cytosol] + Diphosphate [cytosol] + Tetradecenoyl-CoA (n-C14:1CoA) [cytosol] | several | - | WP_054668214.1 | -
FACOAE141: Fatty-acid-CoA thioesterase (tetradecenoate) | H2O + Tetradecenoyl-CoA (n-C14:1CoA) => CoA + H+ + Tetradecenoate (n-C14:1) | cytosol | - | WP_054666933.1 | -
FACOAL160t2pp: Fatty-acid-CoA ligase (hexadecanoate transport via vectoral Co-A coupling) | ATP [cytosol] + CoA [cytosol] + H+ [periplasm] + Hexadecanoate (n-C16:0) [periplasm] => AMP [cytosol] + H+ [cytosol] + Palmitoyl-CoA (n-C16:0CoA) [cytosol] + Diphosphate [cytosol] | several | - | WP_054668214.1 | -
FACOAE160: Fatty-acid-CoA thioesterase (hexadecanoate) | H2O + Palmitoyl-CoA (n-C16:0CoA) => CoA + H+ + Hexadecanoate (n-C16:0) | cytosol | 3.1.2.22 | WP_054666933.1 or F0P95_RS02165 [WP_054668132_1] | -
FACOAL161t2pp: Fatty-acid-CoA ligase (hexadecenoate transport via vectoral Co-A coupling) | ATP [cytosol] + CoA [cytosol] + H+ [periplasm] + Hexadecenoate (n-C16:1) [periplasm] => AMP [cytosol] + H+ [cytosol] + Hexadecenoyl-CoA (n-C16:1CoA) [cytosol] + Diphosphate [cytosol] | several | - | WP_054668214.1 | -
FACOAE161: Fatty-acid-CoA thioesterase (hexadecenoate) | H2O + Hexadecenoyl-CoA (n-C16:1CoA) => CoA + H+ + Hexadecenoate (n-C16:1) | cytosol | - | WP_054666933.1 or F0P95_RS02165 [WP_054668132_1] | -
FACOAL180t2pp: Fatty-acid-CoA ligase (octadecanoate transport via vectoral Co-A coupling) | ATP [cytosol] + CoA [cytosol] + H+ [periplasm] + Octadecanoate (n-C18:0) [periplasm] => AMP [cytosol] + H+ [cytosol] + Diphosphate [cytosol] + Stearoyl-CoA (n-C18:0CoA) [cytosol] | several | - | WP_054668214.1 | -
FACOAE180: Fatty-acid-CoA thioesterase (octadecanoate) | H2O + Stearoyl-CoA (n-C18:0CoA) => CoA + H+ + Octadecanoate (n-C18:0) | cytosol | 3.1.2.2 | WP_054666933.1 | -
FACOAL181t2pp: Fatty-acid-CoA ligase (octadecenoate transport via vectoral Co-A coupling) | ATP [cytosol] + CoA [cytosol] + H+ [periplasm] + Octadecenoate (n-C18:1) [periplasm] => AMP [cytosol] + H+ [cytosol] + Octadecenoyl-CoA (n-C18:1CoA) [cytosol] + Diphosphate [cytosol] | several | - | WP_054668214.1 | -
FACOAE181: Fatty-acid-CoA thioesterase (octadecenoate) | H2O + Octadecenoyl-CoA (n-C18:1CoA) => CoA + H+ + Octadecenoate (n-C18:1) | cytosol | - | WP_054666933.1 | -
FACOAL60t2pp: Fatty-acid-CoA ligase (hexanoate transport via vectoral Co-A coupling) | ATP [cytosol] + CoA [cytosol] + H+ [periplasm] + Hexanoate (n-C6:0) [periplasm] => AMP [cytosol] + H+ [cytosol] + Hexanoyl-CoA (n-C6:0CoA) [cytosol] + Diphosphate [cytosol] | several | - | WP_054668214.1 | -
FACOAE60: Fatty-acid-CoA thioesterase (hexanoate) | H2O + Hexanoyl-CoA (n-C6:0CoA) => CoA + H+ + Hexanoate (n-C6:0) | cytosol | - | WP_054666933.1 | -
G1PACT: Glucosamine-1-phosphate N-acetyltransferase | Acetyl-CoA + D-Glucosamine 1-phosphate => N-Acetyl-D-glucosamine 1-phosphate + CoA + H+ | cytosol | 2.3.1.157 | WP_054662002.1 | -
UAGDP: UDP-N-acetylglucosamine diphosphorylase | N-Acetyl-D-glucosamine 1-phosphate + H+ + UTP => Diphosphate + UDP-N-acetyl-D-glucosamine | cytosol | 2.7.7.23 | WP_054662002.1 | -
UAGCVT: UDP-N-acetylglucosamine 1-carboxyvinyltransferase | Phosphoenolpyruvate + UDP-N-acetyl-D-glucosamine => Phosphate + UDP-N-acetyl-3-O-(1-carboxyvinyl)-D-glucosamine | cytosol | 2.5.1.7 | WP_054663796.1 | -
UAPGR: UDP-N-acetylenolpyruvoylglucosamine reductase | H+ + NADPH + UDP-N-acetyl-3-O-(1-carboxyvinyl)-D-glucosamine => NADP+ + UDP-N-acetylmuramate | cytosol | 1.3.1.98 | WP_054666122.1 | -
UAMAS: UDP-N-acetylmuramoyl-L-alanine synthetase | L-Alanine + ATP + UDP-N-acetylmuramate => ADP + H+ + Phosphate + UDP-N-acetylmuramoyl-L-alanine | cytosol | 6.3.2.8 | murC [WP_054667598_1] | -
UAMAGS: UDP-N-acetylmuramoyl-L-alanyl-D-glutamate synthetase | ATP + D-Glutamate + UDP-N-acetylmuramoyl-L-alanine => ADP + H+ + Phosphate + UDP-N-acetylmuramoyl-L-alanyl-D-glutamate | cytosol | 6.3.2.9 | WP_054663995.1 | -
UAAGDS: UDP-N-acetylmuramoyl-L-alanyl-D-glutamyl-meso-2,6-diaminopimelate synthetase | Meso-2,6-Diaminoheptanedioate + ATP + UDP-N-acetylmuramoyl-L-alanyl-D-glutamate => ADP + H+ + Phosphate + UDP-N-acetylmuramoyl-L-alanyl-D-gamma-glutamyl-meso-2,6-diaminopimelate | cytosol | 6.3.2.13 | WP_054667603.1 | -
GALUi: UTP-glucose-1-phosphate uridylyltransferase (irreversible) | D-Glucose 1-phosphate + H+ + UTP => Diphosphate + UDPglucose | cytosol | 2.7.7.9 | WP_054666275.1 | -
UDPGD: UDPglucose 6-dehydrogenase | H2O + 2 NAD+ + UDPglucose => 3 H+ + 2 NADH + UDP-D-glucuronate | cytosol | 1.1.1.22 | WP_054666560.1 | -
GF6PTA: Glutamine-fructose-6-phosphate transaminase | D-Fructose 6-phosphate + L-Glutamine => D-Glucosamine 6-phosphate + L-Glutamate | cytosol | 2.6.1.16 | WP_054662036.1 or WP_054662975.1 | -
PGAMT: Phosphoglucosamine mutase | D-Glucosamine 1-phosphate <=> D-Glucosamine 6-phosphate | cytosol | 5.4.2.10 | WP_054664835.1 | -
MI1PP: Myo-inositol 1-phosphatase | H2O + 1D-myo-Inositol 1-phosphate => Myo-Inositol + Phosphate | cytosol | 3.1.3.25 | F0P95_RS10820 [WP_054665011_1] | -
TDPDRR: DTDP-4-dehydrorhamnose reductase | DTDP-4-dehydro-6-deoxy-L-mannose + H+ + NADPH => DTDP-L-rhamnose + NADP+ | cytosol | 1.1.1.133 | WP_054662769.1 | -
UDCPDP: Undecaprenyl-diphosphatase | H2O + Undecaprenyl diphosphate => H+ + Phosphate + Undecaprenyl phosphate | cytosol | - | WP_054668555.1 or WP_054668602.1 | -
GDPMNP: GDP-mannose phyrophosphatase | GDP-D-mannose + H2O => GMP + 2 H+ + D-Mannose 1-phosphate | cytosol | 3.6.1.21 | - | -
MAN1PT2: Mannose-1-phosphate guanylyltransferase (GDP) | GDP + H+ + D-Mannose 1-phosphate => GDP-D-mannose + Phosphate | cytosol | 2.7.7.22 | WP_054662772.1 or WP_054667209.1 | -